Sulfur relay system - Xiphophorus hellerii (green swordtail)
KEGG pathway xhe04122
Organism: Xiphophorus hellerii (green swordtail) (Eukaryotes > Animals > Fishes > other Teleostei)
Derived from the reference map by orthology, which does not show that the pathway is active here.
Class: Genetic Information Processing > Folding, sorting and degradation

Ubiquitin and ubiquitin-like proteins (Ubls) are signalling messengers that control many cellular functions, such as cell proliferation, apoptosis, and DNA repair. It is suggested that Ub-protein modification evolved from prokaryotic sulfurtransfer systems. Molybdenum cofactor (Moco) and thiamin are sulfur-containing cofactors whose biosynthesis includes a key sulfur transfer step that uses unique sulfur carrier proteins, MoaD and ThiS. Ubiquitin, MoaD, and ThiS are all structurally related proteins whose C-termini are activated through adenylation by homologous E1-like enzymes. s2T biosynthesis may share similar chemistry with Moco and thiamin synthesis. In Saccharomyces cerevisiae, Urm1 and Uba4 function as part of a ubl protein conjugation system, though they have sequence homology to bacterial sulfur-transfer enzymes and the ability to function in sulfur transfer.

## Interactions and regulation (reference wiring, genes placed by orthology)
  nfs1 activates 116720675 [TST]/116735871 [TST]/116735872 [TST].
  116720675 [TST]/116735871 [TST]/116735872 [TST] activates mocs3.
  ctu1 activates ctu2.
  nfs1 activates mocs3.
  urm1 activates mocs3.
  116723985 [MOCS2B] binds mocs3 and mocs2.

## Genes
  116720675: thiosulfate/3-mercaptopyruvate sulfurtransferase [K01011; EC 2.8.1.1, 2.8.1.2]
  116735871: thiosulfate/3-mercaptopyruvate sulfurtransferase [K01011; EC 2.8.1.1, 2.8.1.2]
  116735872: thiosulfate/3-mercaptopyruvate sulfurtransferase [K01011; EC 2.8.1.1, 2.8.1.2]
  116723985: molybdopterin synthase catalytic subunit [K03635; EC 2.8.1.12]
  nfs1 (116710918): cysteine desulfurase [K04487; EC 2.8.1.7]
  mocs3 (116709513): adenylyltransferase and sulfurtransferase MOCS3 [K11996; EC 2.7.7.80, 2.8.1.11]
  urm1 (116725007): ubiquitin-related modifier 1 isoform X1 [K12161]
  ctu1 (116729548): cytoplasmic tRNA 2-thiolation protein 1 [K14168; EC 2.7.7.-]
  ctu2 (116713599): cytoplasmic tRNA 2-thiolation protein 2 [K14169]
  mocs2 (116723986): molybdopterin synthase sulfur carrier subunit [K21232]
